# Basal transcription factors - Plasmodium reichenowi
KEGG pathway prei03022
Organism: Plasmodium reichenowi (Eukaryotes > Protists > Alveolates > Apicomplexans)
Derived from the reference map by orthology, which does not show that the pathway is active here.
Class: Genetic Information Processing > Transcription

[Genes]
- PRSY57_0108600: transcription initiation factor TFIIB, putative [K03124]
- PRSY57_0505400: TATA-box binding protein, putative [K03120]
- PRSY57_1313900: TFIIH basal transcription factor subunit, putative [K03142]
- PRSY57_1352500: RNA polymerase II transcription factor B subunit 4, putative [K03143]
- PRSY57_1243600: transcription factor Tfb2, putative [K03144]
- PRSY57_1036700: DNA repair helicase RAD25, putative [K10843; EC 5.6.2.4]
- PRSY57_0932100: DNA repair helicase RAD3, putative [K10844; EC 5.6.2.3]
- PRSY57_1441200: transcription factor TFIIH complex subunit Tfb5, putative [K10845]
- PRSY57_1013800: MO15-related protein kinase [K02202; EC 2.7.11.22, 2.7.11.23]
- PRSY57_0511500: CDK-activating kinase assembly factor, putative [K10842]
- PRSY57_1462900: cyclin-like protein [K06634]
